NAD(+) biosynthesis in Tranquillimonas rosea

Class: Cofactor biosynthesis. Proteins placed by automatic annotation (unreviewed entries).

Sub-pathway: iminoaspartate from L-aspartate (dehydrogenase route)
Step 1 of 1: aspartate dehydrogenase (EC 1.4.1.21). Genes: nadX (SAMN04490244_11227, A0A1H9WPB1)
  L-aspartate + NADP(+) + H2O = oxaloacetate + NH4(+) + NADPH + H(+) [RHEA:11784]
  L-aspartate + NAD(+) + H2O = oxaloacetate + NH4(+) + NADH + H(+) [RHEA:11788]

Sub-pathway: iminoaspartate from L-aspartate (oxidase route)
Step 1 of 1: L-aspartate oxidase (EC 1.4.3.16). Genes: SAMN04490244_1088 (A0A1H9VQB7)
  L-aspartate + O2 = iminosuccinate + H2O2 [RHEA:25876]

Sub-pathway: nicotinate D-ribonucleotide from nicotinate
Step 1 of 1: nicotinate phosphoribosyltransferase (EC 6.3.4.21). Genes: pncB (SAMN04490244_105157, A0A1H9UAC3)
  5-phospho-alpha-D-ribose 1-diphosphate + nicotinate + ATP + H2O = nicotinate beta-D-ribonucleotide + ADP + phosphate + diphosphate [RHEA:36163]

Sub-pathway: quinolinate from L-kynurenine
Step 2 of 3: kynureninase (EC 3.7.1.3). Genes: kynU (SAMN04490244_101549, A0A1H9QB41)
  L-kynurenine + H2O = anthranilate + L-alanine + H(+) [RHEA:16813]
  3-hydroxy-L-kynurenine + H2O = 3-hydroxyanthranilate + L-alanine + H(+) [RHEA:25143]

Sub-pathway: quinolinate from iminoaspartate
Step 1 of 1: quinolinate synthase (EC 2.5.1.72). Genes: nadA (SAMN04490244_1089, A0A1H9VRD3)
  iminosuccinate + dihydroxyacetone phosphate = quinolinate + phosphate + 2 H2O + H(+) [RHEA:25888]

Sub-pathway: nicotinate D-ribonucleotide from quinolinate
Step 1 of 1: nicotinate-nucleotide diphosphorylase (carboxylating) (EC 2.4.2.19). Genes: SAMN04490244_1087 (A0A1H9VQ43)
  nicotinate beta-D-ribonucleotide + CO2 + diphosphate = quinolinate + 5-phospho-alpha-D-ribose 1-diphosphate + 2 H(+) [RHEA:12733]

Sub-pathway: deamido-NAD(+) from nicotinate D-ribonucleotide
Step 1 of 1: nicotinate-nucleotide adenylyltransferase (EC 2.7.7.18). Genes: nadD (SAMN04490244_102241, A0A1H9RE27)
  nicotinate beta-D-ribonucleotide + ATP + H(+) = deamido-NAD(+) + diphosphate [RHEA:22860]

Sub-pathway: NAD(+) from deamido-NAD(+) (L-Gln route)
Step 1 of 1: NAD(+) synthase (glutamine-hydrolyzing) (EC 6.3.5.1). Genes: nadE (SAMN04490244_102383, A0A1H9RP90)
  deamido-NAD(+) + L-glutamine + ATP + H2O = L-glutamate + AMP + diphosphate + NAD(+) + H(+) [RHEA:24384]
